Threonine and Lysine Metabolism in Prochlorococcus marinus str AS9601
Subsystem of EMBL GEMs Prochlorococcus marinus str AS9601, a genome-scale metabolic model of Prochlorococcus marinus str AS9601. It holds 8 reactions and 8 genes.
The model file names no subsystems; reactions are grouped by the subsystem or pathway that their identifiers have in BiGG, VMH, KEGG or MetaCyc, so a group may be only a fragment of its pathway.

- L-Aspartate + ATP <-> 4-Phospho-L-aspartate + ADP in the cytosol. Aspartate kinase (EC 2.7.2.4), encoded by WP_011819258.1.
- LL-2,6-Diaminoheptanedioate <-> Meso-2,6-Diaminoheptanedioate in the cytosol. Diaminopimelate epimerase (EC 5.1.1.7), encoded by WP_011818412.1.
- Meso-2,6-Diaminoheptanedioate + H+ -> CO2 + L-Lysine in the cytosol. Diaminopimelate decarboxylase (EC 4.1.1.20), encoded by WP_011818627.1.
- H+ + L-Lysine -> 1,5-Diaminopentane + CO2 in the cytosol. Lysine decarboxylase (EC 4.1.1.18), encoded by WP_011818621.1.
- L-Aspartate 4-semialdehyde + Pyruvate -> 2,3-Dihydrodipicolinate + H+ + 2 H2O in the cytosol. Dihydrodipicolinate synthase, encoded by WP_011819263.1.
- 2,3-Dihydrodipicolinate + H+ + NADPH -> NADP+ + 2,3,4,5-Tetrahydrodipicolinate in the cytosol. Dihydrodipicolinate reductase (NADPH) (EC 1.3.1.26), encoded by WP_011818474.1.
- ATP + L-Homoserine -> ADP + H+ + O-Phospho-L-homoserine in the cytosol. Homoserine kinase (EC 2.7.1.39), encoded by WP_041484522.1.
- H2O + O-Phospho-L-homoserine -> Phosphate + L-Threonine in the cytosol. Threonine synthase (EC 4.2.3.1), encoded by WP_011819325.1.